Protein processing in endoplasmic reticulum - Shewanella rhizosphaerae
KEGG pathway srhs04141
Organism: Shewanella rhizosphaerae (Prokaryotes > Bacteria > other Gammaproteobacteria > Shewanella)
Projected from a reference pathway through KEGG orthologs, so not all of it need apply to this organism.
Class: Genetic Information Processing > Folding, sorting and degradation

Genes:
  htpG (K0I63_11560): molecular chaperone HtpG [K04079]
  K0I63_01500: Hsp20/alpha crystallin family protein [K13993]
